EMBL GEMs Lactobacillus kimchicus JCM 15530: Glycerolipid metabolism
Organism: Lactobacillus kimchicus JCM 15530
3 reactions and 6 genes.
The model file names no subsystems; reactions are grouped by the subsystem or pathway that their identifiers have in BiGG, VMH, KEGG or MetaCyc, so a group may be only a fragment of its pathway.

reaction | equation | compartment | EC | gene rule | PMID
ALCD19y: Alcohol dehydrogenase  glycerol  NADP | D-Glyceraldehyde + H+ + NADPH -> Glycerol + NADP+ | cytosol | 1.1.1.72 | WP_054660895.1 or WP_056942977.1 | -
GLYCDH: Glycerol dehydratase | Glycerol -> H2O + 3-Hydroxypropanal | cytosol | 4.2.1.30 | WP_056942932.1 and WP_056942933.1 and WP_056942934.1 | -
DHAK: Dihydroxyacetone kinase | ATP + Dihydroxyacetone -> ADP + Dihydroxyacetone phosphate + H+ | cytosol | 2.7.1.29 | WP_082593215.1 | -

Genes: WP_054660895.1, WP_056942977.1, WP_082593215.1, WP_056942932.1, WP_056942933.1, WP_056942934.1